Protein ubiquitination in Coprinopsis cinerea okayama7#130

Class: Protein modification. Proteins placed by automatic annotation (unreviewed entries).

Other members. Genes: CC1G_02879 (A8MZY3), CC1G_10289 (A8N170), CC1G_01887 (A8N5V6), CC1G_07385 (A8N6L4), CC1G_03206 (A8N763), CC1G_00885 (A8N910), CC1G_01011 (A8NE72), CC1G_03837 (A8NGX0), CC1G_07146 (A8NR84), CC1G_07156 (A8NRA0), CC1G_08674 (A8NZE7), CC1G_14580 (D6RMU3), CC1G_15731 (D6RQ90)
